MapMan bin: RNA biosynthesis > RNA polymerase II-dependent transcription > transcription co-activation > TFIId complex > component TAF8
Species: Cucumis sativus
Database: MapMan bin assignment (MapMan store resource 536)
Identifier: 15.3.4.2.6
Parent bin: RNA biosynthesis > RNA polymerase II-dependent transcription > transcription co-activation > TFIId complex

Genes assigned to this bin (3):
- csav3_3g035930
- csav3_5g038530
- csav3_6g039860
